Thiamine diphosphate biosynthesis in Mesorhizobium temperatum

Class: Cofactor biosynthesis. Proteins placed by automatic annotation (unreviewed entries).

Sub-pathway: thiamine phosphate from 4-amino-2-methyl-5-diphosphomethylpyrimidine and 4-methyl-5-(2-phosphoethyl)-thiazole
Step 1 of 1: thiamine phosphate synthase (EC 2.5.1.3). Genes: CIT26_30380 (A0A271LBE4)
  2-(2-carboxy-4-methylthiazol-5-yl)ethyl phosphate + 4-amino-2-methyl-5-(diphosphooxymethyl)pyrimidine + 2 H(+) = thiamine phosphate + CO2 + diphosphate [RHEA:47848]
  2-[(2R,5Z)-2-carboxy-4-methylthiazol-5(2H)-ylidene]ethyl phosphate + 4-amino-2-methyl-5-(diphosphooxymethyl)pyrimidine + 2 H(+) = thiamine phosphate + CO2 + diphosphate [RHEA:47844]
  4-methyl-5-(2-phosphooxyethyl)-thiazole + 4-amino-2-methyl-5-(diphosphooxymethyl)pyrimidine + H(+) = thiamine phosphate + diphosphate [RHEA:22328]

Not placed at a step:
Member: phosphomethylpyrimidine synthase (EC 4.1.99.17). Genes: thiC (CIT26_30400, A0A271LC85)
  5-amino-1-(5-phospho-beta-D-ribosyl)imidazole + S-adenosyl-L-methionine = 4-amino-2-methyl-5-(phosphooxymethyl)pyrimidine + CO + 5'-deoxyadenosine + formate + L-methionine + 3 H(+) [RHEA:24840]
Member: thiazole synthase (EC 2.8.1.10). Genes: thiG (CIT26_30385, A0A271LBF4)
  [ThiS sulfur-carrier protein]-C-terminal-Gly-aminoethanethioate + 2-iminoacetate + 1-deoxy-D-xylulose 5-phosphate = [ThiS sulfur-carrier protein]-C-terminal Gly-Gly + 2-[(2R,5Z)-2-carboxy-4-methylthiazol-5(2H)-ylidene]ethyl phosphate + 2 H2O + H(+) [RHEA:26297]
Other members. Genes: CIT26_30375 (A0A271LBA5), thiO (CIT26_30395, A0A271LDA1)
